Protein modification > lipidation > glycophosphatidylinositol (GPI) anchor addition > GPI transamidase complex > component GAA1
Amborella trichopoda, MapMan bin assignment (PLAZA 5.0)

Identifier: 18.3.4.2.5
Parent bin: Protein modification > lipidation > glycophosphatidylinositol (GPI) anchor addition > GPI transamidase complex

Genes assigned to this bin (3):
- ATR0686G164
- ATR0762G005
- ATR0919G001
